One subsystem of EMBL GEMs Andreprevotia chitinilytica DSM 18519, a genome-scale metabolic model of Andreprevotia chitinilytica DSM 18519: 6 reactions and 8 genes.
The model file names no subsystems; reactions are grouped by the subsystem or pathway that their identifiers have in BiGG, VMH, KEGG or MetaCyc, so a group may be only a fragment of its pathway.

1. Allantoinase, EC 3.5.2.5
   Allantoin + H2O -> Allantoate + H+  (cytosol)
   Genes: WP_035059701.1 or WP_035061140.1

2. GLYCL 2, EC 2.1.2.10
   CO2 + 5,10-Methylenetetrahydrofolate + NADH + Ammonium -> Glycine + NAD+ + 5,6,7,8-Tetrahydrofolate  (cytosol)
   Genes: WP_035054899.1

3. Carboxylic acid dissociation
   CO2 + H2O <-> Carbonic acid  (cytosol)
   Genes: WP_084186840.1

4. Ferredoxin-nitrate reductase, EC 1.7.7.2
   2 H+ + Nitrate + 2 Reduced ferredoxin -> H2O + Nitrite + 2 Oxidized ferredoxin  (cytosol)
   Genes: WP_051711177.1

5. Nitrite reductase (NADH)
   4 H+ + 3 NADH + Nitrite -> H2O + 3 NAD+ + Ammonium hydroxide  (cytosol)
   Genes: WP_035059284.1 and WP_051709644.1

6. Ureidoglycolate hydrolase, EC 3.5.3.19
   2 H+ + H2O + (-)-Ureidoglycolate -> CO2 + Glyoxylate + 2 Ammonium  (cytosol)
   Genes: WP_035059698.1

Genes: WP_035059701.1, WP_035061140.1, WP_035054899.1, WP_084186840.1, WP_051711177.1, WP_035059284.1, WP_051709644.1, WP_035059698.1

Subsystem: Nitrogen metabolism